A KEGG organism pathway
Organism: Victivallales bacterium CCUG 44730 (Prokaryotes > Bacteria > Lentisphaerota > unclassified Victivallales)
Projected from a reference pathway through KEGG orthologs, so not all of it need apply to this organism.

[Reactions]
Selenohomocysteine => L-Selenomethionine. Selenohomocysteine + 5-Methyltetrahydropteroyltri-L-glutamate <=> L-Selenomethionine + Tetrahydropteroyltri-L-glutamate (R09365, EC 2.1.1.13). Catalysed by 5-methyltetrahydrofolate--homocysteine methyltransferase: C5Q97_02615; methionine synthase / methylenetetrahydrofolate reductase (NADH): C5Q97_21050.
L-Selenomethionine => Selenomethionyl-tRNA(Met). ATP + L-Selenomethionine + tRNA(Met) <=> AMP + Diphosphate + Selenomethionyl-tRNA(Met) (R04773, EC 6.1.1.10). Catalysed by methionyl-tRNA synthetase: C5Q97_12300.
Selenite => Hydrogen selenide. Hydrogen selenide + 3 NADP+ + 3 H2O <=> Selenite + 3 NADPH + 5 H+ (R03596, EC 1.8.1.9). Catalysed by thioredoxin reductase (NADPH): trxB (C5Q97_08395).
Methylselenic acid => Methaneselenol. 2 NADPH + 2 H+ + Methylselenic acid <=> 2 NADP+ + 2 H2O + Methaneselenol (R09372, EC 1.8.1.9). Catalysed by thioredoxin reductase (NADPH): trxB.

The pathway described above: Selenocompound metabolism - Victivallales bacterium CCUG 44730
KEGG pathway vbc00450
Class: Metabolism > Metabolism of other amino acids
